Limonene and pinene degradation in Fusobacterium hwasookii ChDC F206
Subsystem of 1307443.5 (emmamglass/Bacterial_Pathogens_GENRE_Database), a genome-scale metabolic model of Fusobacterium hwasookii ChDC F206. It holds 6 reactions and 3 genes.
The model file names no subsystems; reactions are grouped by the subsystem or pathway that their identifiers have in BiGG, VMH, KEGG or MetaCyc, so a group may be only a fragment of its pathway.
Gene identifiers with a prefix, such as sphm:G432_04655, appear to be sequence matches in KEGG and can belong to other species.

1. limonene,NADPH:oxygen oxidoreductase (rxn16230_c), EC 1.14.13.107
   (+)-Limonene + NADPH + O2 + H+ -> Limonene oxide + H2O + NADP  (cytosol)
   Genes: sphm:G432_04655

2. (S)-limonene,NADH:oxygen oxidoreductase (rxn16222_c), EC 1.14.13.107
   Limonene + NADH + O2 + H+ -> (4S)-Limonene-1,2-epoxide + H2O + NAD  (cytosol)
   Genes: sphm:G432_04655

3. Limonene 1,2-Monooxygenase (rxn04264_c), EC 1.14.13.107
   NADH + O2 + H+ + (+)-Limonene -> H2O + NAD + Limonene oxide  (cytosol)
   Genes: sphm:G432_04655

4. (S)-limonene,NADPH:oxygen oxidoreductase (rxn16226_c), EC 1.14.13.107
   NADPH + O2 + H+ + Limonene -> H2O + NADP + (4S)-Limonene-1,2-epoxide  (cytosol)
   Genes: sphm:G432_04655

5. Perillyl-alcohol:NAD+ oxidoreductase (rxn02772_c), EC 1.1.1.144
   Perillyl alcohol + NAD <-> Perillaldehyde + NADH + H+  (cytosol)
   Genes: ag:AAC25032

6. Aldehyde:NAD+ oxidoreductase (rxn04234_c), EC 1.2.1.3
   H2O + NAD + Perillaldehyde <-> Perillic acid + NADH + 2 H+  (cytosol)
   Genes: fhw:RN87_05310